A KEGG organism pathway
Organism: Thermanaerosceptrum fracticalcis (Prokaryotes > Bacteria > Clostridia > Thermanaerosceptrum)
The steps and any description are KEGG's general ones. This genome's genes are matched to them by orthology.

[Interactions and regulation (reference wiring, genes placed by orthology)]
  Orthophosphate is linked to the complex of BR63_01735 [pstB] + pstA + pstC + pstS (relation type not given).
  Tungstate is linked to BR63_07770 [tupC] (relation type not given).
  L-Glutamine is linked to BR63_11580 [glnQ] (relation type not given).
  Orthophosphoric monoester is linked to the complex of phnC + phnD (relation type not given).
  Lipopolysaccharide is linked to the complex of BR63_12215 [wzt] + BR63_12220 [wzm] (relation type not given).
  Fe3+ is linked to the complex of BR63_11055 [afuC] + BR63_11045 [afuA] (relation type not given).
  Molybdate is linked to the complex of BR63_02035 [modC] + modB + modA (relation type not given).
  Maltose/Maltodextrin is linked to ugpC (relation type not given).
  Galactose oligosaccharide/Cyclomaltodextrin/Maltodextrin is linked to ugpC (relation type not given).
  L-Valine/L-Leucine/L-Isoleucine is linked to the complex of BR63_08870 [livF] + BR63_02080 [livM]/BR63_06860 [livM] (relation type not given).
  Melibiose/Raffinose/Isomaltotriose is linked to the complex of ugpC + BR63_11940 [msmG] (relation type not given).
  Mannitol/D-Sorbitol is linked to ugpC (relation type not given).
  D-Methionine is linked to BR63_07670 [metQ] (relation type not given).
  Sucrose/Maltose/alpha,alpha-Trehalose is linked to ugpC (relation type not given).
  Oligopeptide is linked to the complex of BR63_18160 [oppF] + BR63_18165 [oppD] (relation type not given).
  Cellobiose is linked to ugpC (relation type not given).
  alpha-1,5-L-Arabinobiose/alpha-1,5-L-Arabinotriose/alpha-1,5-L-Arabinotetraose is linked to ugpC (relation type not given).
  Chitobiose is linked to ugpC (relation type not given).
  D-Glucose/D-Mannose is linked to ugpC (relation type not given).
  Adenosine/Inosine/Uridine is linked to BR63_11120 [nupB]/BR63_13210 [nupB] (relation type not given).
  Zinc cation is linked to BR63_09035 [znuC] (relation type not given).
  AI-2/D-Ribose/D-Xylose is linked to the complex of BR63_14000 [rbsA] + rbsB (relation type not given).
  Cobalt ion is linked to the complex of cbiQ + BR63_18725 [cbiO]/BR63_18995 [cbiO] (relation type not given).
  Nickel is linked to the complex of cbiQ + BR63_18725 [cbiO]/BR63_18995 [cbiO] (relation type not given).
  Biotin is linked to BR63_14560 [bioY] (relation type not given).
  Biotin is linked to BR63_14560 [bioY] (relation type not given).
  sn-Glycerol 3-phosphate is linked to BR63_08120 [ugpC] (relation type not given).

[Genes]
  BR63_08870: ATP-binding cassette domain-containing protein [K01996]
  BR63_02080: branched-chain amino acid ABC transporter permease [K01998]
  BR63_06860: branched-chain amino acid ABC transporter permease [K01998]
  BR63_18725: ATP-binding cassette domain-containing protein [K02006]
  BR63_18995: ATP-binding cassette domain-containing protein [K02006]
  cbiQ (BR63_18720): cobalt/nickel transport system permease protein [K02008]
  cbiQ (BR63_18990): cobalt/nickel transport system permease protein [K02008]
  BR63_11055: ATP-binding cassette domain-containing protein [K02010; EC 7.2.2.7]
  BR63_11045: extracellular solute-binding protein [K02012]
  BR63_02035: ATP-binding cassette domain-containing protein [K02017; EC 7.3.2.5]
  modB (BR63_09370): molybdate transport system permease protein [K02018]
  modA (BR63_09375): molybdate transport system substrate-binding protein [K02020]
  BR63_01735: phosphate ABC transporter ATP-binding protein [K02036; EC 7.3.2.1]
  pstC (BR63_13045): phosphate transport system permease protein [K02037]
  pstA (BR63_13040): phosphate transport system permease protein [K02038]
  pstS (BR63_13050): phosphate transport system substrate-binding protein [K02040]
  phnC (BR63_00725): phosphonate ABC transporter ATP-binding protein [K02041; EC 7.3.2.2]
  phnD (BR63_00720): phosphonate transport system substrate-binding protein [K02044]
  BR63_07670: MetQ/NlpA family lipoprotein [K02073]
  BR63_14560: biotin transporter BioY [K03523]
  BR63_08120: ATP-binding cassette domain-containing protein [K05816; EC 7.6.2.10]
  rbsD (BR63_13995): D-ribose pyranase [K06726; EC 5.4.99.62]
  BR63_07770: ATP-binding cassette domain-containing protein [K06857; EC 7.3.2.6]
  BR63_12220: ABC transporter permease [K09690]
  BR63_12215: ATP-binding cassette domain-containing protein [K09691; EC 7.5.2.14]
  BR63_11540: FtsX-like permease family protein [K09811]
  ftsE (BR63_11545): cell division transport system ATP-binding protein [K09812]
  BR63_09035: ATP-binding cassette domain-containing protein [K09817; EC 7.2.2.20]
  BR63_11580: ATP-binding cassette domain-containing protein [K10038; EC 7.4.2.1]
  ugpC (BR63_11955): multiple sugar transport system ATP-binding protein [K10112; EC 7.5.2.-]
  BR63_11940: ABC transporter permease subunit [K10119]
  rbsB (BR63_14010): ribose transport system substrate-binding protein [K10439]
  BR63_14000: ATP-binding cassette domain-containing protein [K10441; EC 7.5.2.7]
  BR63_18160: dipeptide ABC transporter ATP-binding protein [K10823]
  BR63_18165: ATP-binding cassette domain-containing protein [K15583]
  cydC (BR63_01595): ATP-binding cassette, subfamily C, bacterial CydC [K16012]
  cydD (BR63_01590): ATP-binding cassette, subfamily C, bacterial CydD [K16013]
  BR63_11120: ABC transporter permease [K23535]
  BR63_13210: ABC transporter permease [K23535]

Name of this pathway: ABC transporters - Thermanaerosceptrum fracticalcis
KEGG pathway tfr02010
Class: Environmental Information Processing > Membrane transport
